Glycine biosynthesis in Paramesorhizobium salinisoli

Class: Amino-acid biosynthesis. Proteins placed by automatic annotation (unreviewed entries).

Sub-pathway: glycine from L-serine
Step 1 of 1: glycine hydroxymethyltransferase (EC 2.1.2.1). Genes: glyA (DUT91_12395, A0A368K165)
  (6R)-5,10-methylene-5,6,7,8-tetrahydrofolate + glycine + H2O = (6S)-5,6,7,8-tetrahydrofolate + L-serine [RHEA:15481]
